Organism: Asparagus officinalis
Source: MapMan bin assignment (PLAZA 5.0)

Genes assigned to this bin (13):
evm.TU.AsparagusV1_09.135.V1.1, evm.TU.AsparagusV1_07.3168.V1.1, evm.TU.AsparagusV1_04.2145.V1.1, evm.TU.AsparagusV1_05.383.V1.1, evm.TU.AsparagusV1_10.1612.V1.1, evm.TU.AsparagusV1_Unassigned.1041.V1.1, evm.TU.AsparagusV1_07.260.V1.1, evm.TU.AsparagusV1_09.134.V1.1, evm.TU.AsparagusV1_04.943.V1.1, evm.TU.AsparagusV1_05.2819.V1.1, evm.TU.AsparagusV1_02.186.V1.1, evm.TU.AsparagusV1_08.3502.V1.1, evm.TU.AsparagusV1_09.619.V1.1

MapMan bin: Cytoskeleton organisation > microfilament network > actin polymerisation > actin-depolymerizing factor (ADF)
Identifier: 20.2.2.8
Parent bin: Cytoskeleton organisation > microfilament network > actin polymerisation
